Pyruvate metabolism - Poecilia formosa (Amazon molly)
KEGG pathway pfor00620
Organism: Poecilia formosa (Amazon molly) (Eukaryotes > Animals > Fishes > other Teleostei)
Genes are placed on KEGG's reference pathway by orthology. The organism may not use every step.
Class: Metabolism > Carbohydrate metabolism

Pyruvate oxidation, pyruvate => acetyl-CoA (module M00307, complete in this genome)
1) Pyruvate + Thiamin diphosphate => 2-(alpha-Hydroxyethyl)thiamine diphosphate. Pyruvate + Thiamin diphosphate <=> 2-(alpha-Hydroxyethyl)thiamine diphosphate + CO2 (R00014, EC 1.2.4.1). Catalysed by pyruvate dehydrogenase E1 component subunit alpha: 103130055, pdha1a (103141539); pyruvate dehydrogenase E1 component subunit beta: pdhb (103130802).
2) 2-(alpha-Hydroxyethyl)thiamine diphosphate + Enzyme N6-(lipoyl)lysine <=> [Dihydrolipoyllysine-residue acetyltransferase] S-acetyldihydrolipoyllysine + Thiamin diphosphate (R03270, EC 1.2.4.1). Catalysed by pyruvate dehydrogenase E1 component subunit alpha: 103130055, pdha1a; pyruvate dehydrogenase E1 component subunit beta: pdhb.
3) [Dihydrolipoyllysine-residue acetyltransferase] S-acetyldihydrolipoyllysine <=> Acetyl-CoA + Enzyme N6-(dihydrolipoyl)lysine. Acetyl-CoA + Enzyme N6-(dihydrolipoyl)lysine <=> CoA + [Dihydrolipoyllysine-residue acetyltransferase] S-acetyldihydrolipoyllysine (R02569, EC 2.3.1.12). Catalysed by pyruvate dehydrogenase E2 component (dihydrolipoyllysine-residue acetyltransferase): dlat (103141176).
* Alternative to steps 1-3: Pyruvate => Acetyl-CoA. Pyruvate + CoA + NAD+ <=> Acetyl-CoA + CO2 + NADH + H+ (R00209, EC 1.2.1.104). Catalysed by pyruvate dehydrogenase E1 component subunit alpha: 103130055, pdha1a; pyruvate dehydrogenase E1 component subunit beta: pdhb; dihydrolipoyl dehydrogenase: dld (103149386); pyruvate dehydrogenase E2 component (dihydrolipoyllysine-residue acetyltransferase): dlat.
4) Enzyme N6-(dihydrolipoyl)lysine <=> Enzyme N6-(lipoyl)lysine. Enzyme N6-(dihydrolipoyl)lysine + NAD+ <=> Enzyme N6-(lipoyl)lysine + NADH + H+ (R07618, EC 1.8.1.4). Catalysed by dihydrolipoyl dehydrogenase: dld.

Further reactions
* (S)-Malate <=> Pyruvate + CO2. (S)-Malate + NADP+ <=> Pyruvate + CO2 + NADPH + H+ (R00216, EC 1.1.1.40). Catalysed by malate dehydrogenase (oxaloacetate-decarboxylating)(NADP+): me3 (103140321), me1 (103148069).
* Oxaloacetate <=> (S)-Malate. (S)-Malate + NAD+ <=> Oxaloacetate + NADH + H+ (R00342, EC 1.1.1.37). Catalysed by malate dehydrogenase: mdh1 (103150763), mdh1ab (103152461); malate dehydrogenase: 103136570, 103136730.
* Phosphoenolpyruvate => Pyruvate. ATP + Pyruvate <=> ADP + Phosphoenolpyruvate (R00200, EC 2.7.1.40). Catalysed by pyruvate kinase: pkmb (103130154), pkma (103138114), pklr (103136622).
* Acetyl phosphate => Acetate. Acetyl phosphate + H2O <=> Acetate + Orthophosphate (R00317, EC 3.6.1.7). Catalysed by acylphosphatase: 103132705, acyp2 (103155350), acyp1 (103136170).
* Acetate <=> Acetyl adenylate. ATP + Acetate <=> Diphosphate + Acetyl adenylate (R00316, EC 6.2.1.1). Catalysed by acetyl-CoA synthetase: 103131337, acss1 (103138617), acss2 (103132135), acss2l (103146319).
* Acetyl adenylate <=> Acetyl-CoA. Acetyl adenylate + CoA <=> AMP + Acetyl-CoA (R00236, EC 6.2.1.1). Catalysed by acetyl-CoA synthetase: 103131337, acss1, acss2, acss2l.
* Acetyl-CoA => Acetoacetyl-CoA. 2 Acetyl-CoA <=> CoA + Acetoacetyl-CoA (R00238, EC 2.3.1.9). Catalysed by acetyl-CoA C-acetyltransferase: acat2 (103134469), 103129772, 103129773.
* (S)-Malate <=> Pyruvate. (S)-Malate + NAD+ <=> Pyruvate + CO2 + NADH + H+ (R00214, EC 1.1.1.38). Catalysed by malate dehydrogenase (oxaloacetate-decarboxylating): 103135426, 103135428.
* Pyruvate => Oxaloacetate. ATP + Pyruvate + HCO3- <=> ADP + Orthophosphate + Oxaloacetate (R00344, EC 6.4.1.1). Catalysed by pyruvate carboxylase: pcxb (103129512).
* Acetyl-CoA => Malonyl-CoA. ATP + Acetyl-CoA + HCO3- <=> ADP + Orthophosphate + Malonyl-CoA (R00742, EC 6.4.1.2). Catalysed by acetyl-CoA carboxylase / biotin carboxylase 2: acacb (103142895); acetyl-CoA carboxylase / biotin carboxylase 1: acaca (103133933).
* (R)-Lactate => Pyruvate. (R)-Lactate + 2 Ferricytochrome c <=> Pyruvate + 2 Ferrocytochrome c + 2 H+ (R00197, EC 1.1.2.4). Catalysed by D-lactate dehydrogenase (cytochrome): ldhd (103142456).
* Phosphoenolpyruvate => Pyruvate. Nucleoside triphosphate + Pyruvate <=> NDP + Phosphoenolpyruvate (R02320, EC 2.7.1.40). Catalysed by pyruvate kinase: pkmb, pkma, pklr.
* Oxaloacetate <=> Phosphoenolpyruvate. GTP + Oxaloacetate <=> GDP + Phosphoenolpyruvate + CO2 (R00431, EC 4.1.1.32). Catalysed by phosphoenolpyruvate carboxykinase (GTP): pck2 (103135318), pck1 (103155729).
* Oxaloacetate <=> Phosphoenolpyruvate. ITP + Oxaloacetate <=> IDP + Phosphoenolpyruvate + CO2 (R00726, EC 4.1.1.32). Catalysed by phosphoenolpyruvate carboxykinase (GTP): pck2, pck1.
* (S)-Malate <=> Fumarate. (S)-Malate <=> Fumarate + H2O (R01082, EC 4.2.1.2). Catalysed by fumarate hydratase, class II: fh (103156877).
* (S)-Lactate <=> Pyruvate. (S)-Lactate + NAD+ <=> Pyruvate + NADH + H+ (R00703, EC 1.1.1.27). Catalysed by L-lactate dehydrogenase: ldha (103151604), 103151609, ldhbb (103134408), ldhba (103155455).
* Ethanol <=> Acetaldehyde. Ethanol + NADP+ <=> Acetaldehyde + NADPH + H+ (R00746, EC 1.1.1.2). Catalysed by alcohol dehydrogenase (NADP+): akr1a1b (103139820), akr1a1a (103142928).
* Acetaldehyde <=> Acetate. Acetaldehyde + NAD+ + H2O <=> Acetate + NADH + H+ (R00710, EC 1.2.1.3). Catalysed by aldehyde dehydrogenase (NAD+): aldh3a2b (103139144), aldh16a1 (103152603), 103147307, aldh2 (103156821); aldehyde dehydrogenase family 9 member A1: aldh9a1b (103140077), aldh9a1a.1 (103139831); aldehyde dehydrogenase family 7 member A1: aldh7a1 (103138553).
* Ethanol <=> Acetaldehyde. Ethanol + NAD+ <=> Acetaldehyde + NADH + H+ (R00754, EC 1.1.1.1). Catalysed by S-(hydroxymethyl)glutathione dehydrogenase / alcohol dehydrogenase: 103132123, 103132124, 103132667, 103137351, 103137353.
* (R)-S-Lactoylglutathione => (R)-Lactate. (R)-S-Lactoylglutathione + H2O <=> Glutathione + (R)-Lactate (R01736, EC 3.1.2.6). Catalysed by hydroxyacylglutathione hydrolase: 103141643, 103141647.
* (R)-Lactaldehyde <=> Methylglyoxal. (R)-Lactaldehyde + NAD+ <=> Methylglyoxal + NADH + H+ (R02527, EC 1.1.1.79). Catalysed by glyoxylate/hydroxypyruvate reductase: grhprb (103130668), grhpra (103135493).
* (R)-S-Lactoylglutathione <=> Methylglyoxal. (R)-S-Lactoylglutathione <=> Glutathione + Methylglyoxal (R02530, EC 4.4.1.5). Catalysed by lactoylglutathione lyase: 103153736, glo1 (103136013).

Compounds on the reference map, across all species
Pyruvate; Acetyl-CoA; Acetate; Oxaloacetate; Succinate; Formate; Thiamin diphosphate; Phosphoenolpyruvate; Malonyl-CoA; Acetaldehyde; Fumarate; (S)-Malate; (S)-Lactate; Acetyl phosphate; (R)-Lactate; Acetoacetyl-CoA; (S)-Lactaldehyde; Ethanol; Methylglyoxal; (R)-Lactaldehyde; (R)-2-Hydroxybutane-1,2,4-tricarboxylate; (R)-2-Ethylmalate; alpha-Isopropylmalate; Acetylenedicarboxylate; (R)-S-Lactoylglutathione; 2-Hydroxyethylenedicarboxylate; 2-(alpha-Hydroxyethyl)thiamine diphosphate; Acetyl adenylate; 2-Propylmalate; Enzyme N6-(lipoyl)lysine; Enzyme N6-(dihydrolipoyl)lysine; [Dihydrolipoyllysine-residue acetyltransferase] S-acetyldihydrolipoyllysine

Modules complete in this genome
* Pyruvate oxidation, pyruvate => acetyl-CoA (M00307)

Related pathways
* Glycolysis / Gluconeogenesis; Citrate cycle (TCA cycle); Fatty acid biosynthesis; Alanine, aspartate and glutamate metabolism; Glycine, serine and threonine metabolism; Valine, leucine and isoleucine biosynthesis; Glyoxylate and dicarboxylate metabolism; Propanoate metabolism; Butanoate metabolism; Nicotinate and nicotinamide metabolism
